Lipoprotein biosynthesis (signal peptide cleavage) in Streptomyces solincola

Class: Protein modification. Proteins placed by automatic annotation (unreviewed entries).

Other members. Genes: lspA (C6N75_26205, A0A2S9PPJ1)
